Target: KIAA1614
Organism: Homo sapiens
Evidence: text mining, prediction, high-throughput screens or automatic expansion of pathway diagrams; not curated as such by hand
Identifier: Q5VZ46
Protein name: Uncharacterized protein KIAA1614

Text-mined or predicted regulation:
1. Transcription factors without a cited paper, each regulates transcription of KIAA1614: CEBPA, CTCF, EGR1, ESR1, FOXA1, HNF4A, TFAP2C, ZNF263 [PAZAR, DoRothEA confidence D]; MBD2 [HOCOMOCO, ReMap, DoRothEA confidence C]; PRDM14, ZNF274 [ReMap, DoRothEA confidence D]

Intercellular roles and location: intracellular